Organism: Reichenbachiella faecimaris. Proteins placed by automatic annotation (unreviewed entries).

Sub-pathway: 2-oxobutanoate from L-threonine
Step 1 of 1: threonine ammonia-lyase (EC 4.3.1.19). Genes: ilvA (SAMN04488029_3048, A0A1W2GK75)
  L-threonine = 2-oxobutanoate + NH4(+) [RHEA:22108]

Sub-pathway: L-isoleucine from 2-oxobutanoate
Step 1 of 4: acetolactate synthase (EC 2.2.1.6). Genes: SAMN04488029_3045 (A0A1W2GJL3), SAMN04488029_3046 (A0A1W2GKE9)
  2 pyruvate + H(+) = (2S)-2-acetolactate + CO2 [RHEA:25249]
Step 3 of 4: dihydroxy-acid dehydratase (EC 4.2.1.9). Genes: ilvD (SAMN04488029_3044, A0A1W2GJS2)
  (2R)-2,3-dihydroxy-3-methylbutanoate = 3-methyl-2-oxobutanoate + H2O [RHEA:24809]
  (2R,3R)-2,3-dihydroxy-3-methylpentanoate = (S)-3-methyl-2-oxopentanoate + H2O [RHEA:27694]
Step 4 of 4: branched-chain-amino-acid transaminase (EC 2.6.1.42). Genes: ilvE (SAMN04488029_3043, A0A1W2GJ97)
  L-valine + 2-oxoglutarate = 3-methyl-2-oxobutanoate + L-glutamate [RHEA:24813]
  L-leucine + 2-oxoglutarate = 4-methyl-2-oxopentanoate + L-glutamate [RHEA:18321]
  L-isoleucine + 2-oxoglutarate = (S)-3-methyl-2-oxopentanoate + L-glutamate [RHEA:24801]
Step 4 of 4: branched-chain-amino-acid transaminase (EC 2.6.1.42). Genes: SAMN04488029_1036 (A0A1W2G7M4)
  L-valine + 2-oxoglutarate = 3-methyl-2-oxobutanoate + L-glutamate [RHEA:24813]
  L-isoleucine + 2-oxoglutarate = (S)-3-methyl-2-oxopentanoate + L-glutamate [RHEA:24801]
  L-leucine + 2-oxoglutarate = 4-methyl-2-oxopentanoate + L-glutamate [RHEA:18321]

Not placed at a step:
Other members. Genes: SAMN04488029_1156 (A0A1W2G7Z5)

Pathway: L-isoleucine biosynthesis (amino-acid biosynthesis) in Reichenbachiella faecimaris.
